# RNA processing > RNA modification > tRNA methylation > tRNA cytidine-methyltransferase (TRM140)

Organism: Vanilla planifolia
Source: MapMan bin assignment (PLAZA 5.0)

Genes assigned to this bin (1):
- HPP92_005010

Identifier: 16.5.7.13
Parent bin: RNA processing > RNA modification > tRNA methylation
